EMBL GEMs Chlorobium chlorochromatii CaD3: Reactions with no subsystem
Organism: Chlorobium chlorochromatii CaD3
12 reactions and 14 genes.

- H+ + NADH + Ammonium + Pyruvate -> L-Alanine + H2O + NAD+ in the cytosol. L-alanine dehydrogenase (EC 1.4.1.1), encoded by WP_041466838.1.
- 0.000215957 10-Formyltetrahydrofolate + 0.497466 L-Alanine + 0.000215957 S-Adenosyl-L-methionine + 0.286451 L-Arginine + 0.233442 L-Asparagine + 0.233442 L-Aspartate + 52.4155 ATP + 0.00504062 Calcium + 0.00504062 Chloride + 0.000557809 CoA + 9.68419e-05 Co2+ + 0.129292 CTP + 0.000686609 Cu2+ + 0.0886878 L-Cysteine + 0.0253397 DATP + 0.0261638 DCTP + 0.0261638 DGTP + 0.0253397 DTTP + 0.000215957 FAD + 0.00650293 Fe2+ + 0.00756142 Fe3+ + 0.254849 L-Glutamine + 0.254849 L-Glutamate + 0.59329 Glycine + 0.208303 GTP + 47.0666 H2O + 0.0917461 L-Histidine + 0.281354 L-Isoleucine + 0.189029 Potassium + 0.436303 L-Leucine + 0.332324 L-Lysine + 0.148832 L-Methionine + 0.00840103 Magnesium + 0.000215957 5,10-Methylenetetrahydrofolate + 0.000669178 Mn2+ + 9.68419e-05 Menaquinol 8 + 0.00177318 NAD+ + 0.000432883 NADP+ + 0.179414 L-Phenylalanine + 0.214074 L-Proline + 0.000215957 Pyridoxal 5'-phosphate + 0.000215957 Riboflavin + 0.208977 L-Serine + 0.004201 Sulfate + 0.000215957 5,6,7,8-Tetrahydrofolate + 0.000215957 Thiamine diphosphate + 0.245675 L-Threonine + 0.0550478 L-Tryptophan + 0.133541 L-Tyrosine + 0.0968419 Undecaprenyl-diphospho-N-acetylmuramoyl-(N-acetylglucosamine)-L-ala-D-glu-meso-2,6-diaminopimeloyl-D-ala-D-ala + 0.139553 UTP + 0.409798 L-Valine + 0.000330231 Zinc -> 52.2462 ADP + 52.2462 H+ + 52.242 Phosphate + 0.749462 Diphosphate in the cytosol. Biomass reaction, no gene assigned.
- Acetaldehyde + H+ + NADPH -> Ethanol + NADP+ in the cytosol. Alcohol dehydrogenase (ethanol, NADP) (EC 1.1.1.71), encoded by WP_011362517.1.
- NAD+ + 1-Propanol <-> H+ + NADH + Propanal in the cytosol. Alcohol dehydrogenase (propanol) (EC 1.1.1.202), encoded by WP_011361921.1 or WP_011362154.1.
- H+ + NADPH + Flavodoxin (oxidized) - obsolete -> NADP+ + Flavodoxin (reduced) - obsolete in the cytosol. Flavodoxin reductase (NADPH) (EC 1.19.1.1, 1.19.1.), encoded by WP_011361295.1 and WP_011361385.1.
- H+ + NADH + 2 NADP+ + Ferredoxin (reduced form 4:2) -> NAD+ + 2 NADPH + Ferredoxin (oxidized form 4:2) in the cytosol. Ferredoxin : nadp reductase, encoded by WP_041466651.1.
- 5-Formamido-1-(5-phospho-D-ribosyl)imidazole-4-carboxamide -> H2O + IMP in the cytosol. IMP cyclohydrolase (EC 3.5.4.10), encoded by WP_011361307.1.
- (S)-2-Acetolactate + H+ + NADPH -> (R)-2,3-Dihydroxy-3-methylbutanoate + NADP+ in the cytosol. Acetohydroxy acid isomeroreductase (EC 1.1.1.86), encoded by WP_011362914.1.
- 16 ATP + 16 H2O + 4 Ferredoxin (reduced form 4:2) + Nitrogen -> 16 ADP + 6 H+ + H2 + 2 Ammonium + 16 Phosphate + 4 Ferredoxin (oxidized form 4:2) in the cytosol. Nitrogenase, encoded by WP_011362269.1 and WP_011362272.1 and WP_041466506.1.
- 3-Phospho-D-glyceroyl phosphate + ADP <-> 3-Phospho-D-glycerate + ATP in the cytosol. Phosphoglycerate kinase, encoded by WP_011361098.1.
- H2O + L Cystathionine -> 2-Oxobutanoate + L-Cysteine + Ammonium in the cytosol. Cystathionine g lyase, encoded by WP_011362289.1.
- L-Cysteine + O-Succinyl-L-homoserine -> H+ + Succinate + L Cystathionine in the cytosol. O succinylhomoserine lyase  L cysteine, no gene assigned.

Genes: WP_041466838.1, WP_011362517.1, WP_011361921.1, WP_011362154.1, WP_011362289.1, WP_011361295.1, WP_011361385.1, WP_041466651.1, WP_011361307.1, WP_011362914.1, WP_011362269.1, WP_011362272.1, WP_041466506.1, WP_011361098.1